LPS lipid A biosynthesis in Campylobacter geochelonis

Class: Bacterial outer membrane biogenesis. Proteins placed by automatic annotation (unreviewed entries).

Member: glucosamine-1-phosphate N-acetyltransferase (EC 2.3.1.157); UDP-N-acetylglucosamine diphosphorylase (EC 2.7.7.23). Genes: glmU (ERS672216_01594, A0A128EKC0)
  alpha-D-glucosamine 1-phosphate + acetyl-CoA = N-acetyl-alpha-D-glucosamine 1-phosphate + CoA + H(+) [RHEA:13725]
  N-acetyl-alpha-D-glucosamine 1-phosphate + UTP + H(+) = UDP-N-acetyl-alpha-D-glucosamine + diphosphate [RHEA:13509]
Member: UDP-3-O-(3-hydroxymyristoyl)glucosamine N-acyltransferase (EC 2.3.1.191). Genes: lpxD (ERS672216_01282, A0A128EH10)
  a UDP-3-O-[(3R)-3-hydroxyacyl]-alpha-D-glucosamine + a (3R)-hydroxyacyl-[ACP] = a UDP-2-N,3-O-bis[(3R)-3-hydroxyacyl]-alpha-D-glucosamine + holo-[ACP] + H(+) [RHEA:53836]
